Organism: Glycine max
Source: MapMan bin assignment (PLAZA 5.0)

Genes assigned to this bin (4):
- LOC100527631 (uncharacterized LOC100527631)
- LOC100527403 (uncharacterized LOC100527403)
- LOC100790693 (1,4-dihydroxy-2-naphthoyl-CoA thioesterase 1)
- LOC100783241 (1,4-dihydroxy-2-naphthoyl-CoA thioesterase 1)

MapMan bin: Coenzyme metabolism > phylloquinone biosynthesis > 1,4-dihydroxy-2-naphthoyl-CoA thioesterase (MenH/DHNAT)
Identifier: 7.14.6
Parent bin: Coenzyme metabolism > phylloquinone biosynthesis
